One subsystem of IMPORTMODELS (hanpo-GEM), a genome-scale metabolic model of Rhodotorula toruloides: 3 reactions and 2 genes.

1. enolase, EC 4.2.1.11
   2-phospho-D-glyceric acid ⇌ H2O + phosphoenolpyruvate  (cytoplasm)
   Genes: RHTO_00323
   Note: Included by getModelFromHomology

2. phosphofructokinase, EC 2.7.1.11
   ATP + D-fructose 6-phosphate → ADP + D-fructose 1,6-bisphosphate + H+  (cytoplasm)
   Genes: RHTO_00494
   Note: Included by getModelFromHomology

3. phosphofructokinase (s7p), EC 2.7.1.11
   ATP + sedoheptulose 7-phosphate → ADP + H+ + sedoheptulose 1,7-bisphosphate  (cytoplasm)
   Genes: RHTO_00494
   Note: Included by getModelFromHomology

Genes: RHTO_00323, RHTO_00494

Subsystem: RNA degradation